Pathway: Oxidative phosphorylation - Ephemeroptericola cinctiostellae
KEGG pathway hyf00190
Organism: Ephemeroptericola cinctiostellae (Prokaryotes > Bacteria > Betaproteobacteria > Ephemeroptericola)
Genes are placed on KEGG's reference pathway by orthology. The organism may not use every step.
Class: Metabolism > Energy metabolism

Reactions:
* Succinate + Quinone => Fumarate + Hydroquinone. Quinone + Succinate <=> Hydroquinone + Fumarate (R02164, EC 1.3.5.1). Catalysed by succinate dehydrogenase flavoprotein subunit: sdhA (DTO96_101181); succinate dehydrogenase iron-sulfur subunit: sdhB (DTO96_101182); succinate dehydrogenase cytochrome b subunit: sdhC (DTO96_101179); succinate dehydrogenase membrane anchor subunit: sdhD (DTO96_101180).
* Ubiquinone + NADH + H+ => Ubiquinol + NAD+. Ubiquinone + NADH + H+ + 4 H+ <=> Ubiquinol + NAD+ + 4 H+ (R11945, EC 7.1.1.2). Catalysed by NADH-quinone oxidoreductase subunit A: ndhC (DTO96_100066); NADH-quinone oxidoreductase subunit B: nuoB (DTO96_100065); NADH-quinone oxidoreductase subunit C: nqo5 (DTO96_100064); NADH-quinone oxidoreductase subunit D: nuoD (DTO96_100063); NADH-quinone oxidoreductase subunit E: nqo2 (DTO96_100062); NADH-quinone oxidoreductase subunit F: nuoF (DTO96_100061); NADH-quinone oxidoreductase subunit G: nqo3 (DTO96_100060); NADH-quinone oxidoreductase subunit H: nuoH (DTO96_100059); NADH-quinone oxidoreductase subunit I: nuoI (DTO96_100058); NADH-quinone oxidoreductase subunit J: nuoJ (DTO96_100057); NADH-quinone oxidoreductase subunit K: DTO96_100056; NADH-quinone oxidoreductase subunit L: nuoL (DTO96_100055); NADH-quinone oxidoreductase subunit M: nuoM (DTO96_100054); NADH-quinone oxidoreductase subunit N: nuoN (DTO96_100053).

Other genes on the map:
* ndh (DTO96_101955): NADH dehydrogenase [K03885; EC 1.6.5.9]
* petA (DTO96_100688): Ubiquinol-cytochrome c reductase iron-sulfur subunit [K00411; EC 7.1.1.8]
* petB (DTO96_100689): Cytochrome b [K00412]
* petC (DTO96_100690): Cytochrome c1 [K00413]
* ccoN1 (DTO96_100978): Cbb3-type cytochrome c oxidase subunit CcoN1 [K00404; EC 7.1.1.9]
* DTO96_100979: hypothetical protein [K00405]
* ccoP (DTO96_100981): Cbb3-type cytochrome c oxidase subunit CcoP [K00406]
* cydA (DTO96_100624): Cytochrome bd ubiquinol oxidase subunit 1 [K00425; EC 7.1.1.7]
* cydB (DTO96_100623): Cytochrome bd-I ubiquinol oxidase subunit 2 [K00426; EC 7.1.1.7]
* cydX (DTO96_100622): Cytochrome bd ubiquinol oxidase subunit X [K00424; EC 7.1.1.7]
* DTO96_100862: Cytochrome c-552 [K08738]
* DTO96_100863: Cytochrome c-552 [K08738]
* nirM (DTO96_102359): Cytochrome c-551 [K08738]
* atpA (DTO96_100475): ATP synthase subunit alpha [K02111; EC 7.1.2.2, 7.2.2.1]
* atpD1 (DTO96_100478): ATP synthase subunit beta 1 [K02112; EC 7.1.2.2, 7.2.2.1]
* atpG (DTO96_100476): ATP synthase gamma chain [K02115]
* atpH_2 (DTO96_100474): ATP synthase subunit delta [K02113]
* atpC (DTO96_100479): ATP synthase epsilon chain [K02114]
* atpB (DTO96_100471): ATP synthase subunit a [K02108]
* atpF (DTO96_100473): ATP synthase subunit b [K02109]
* atpH_1 (DTO96_100472): ATP synthase subunit c [K02110]
* ppa (DTO96_101240): Inorganic pyrophosphatase [K01507; EC 3.6.1.1]
* tmk_1 (DTO96_100535): Thymidylate kinase [K22468; EC 2.7.4.34]
* DTO96_101761: hypothetical protein [K22468; EC 2.7.4.34]

Modules complete in this genome:
* Cytochrome bd ubiquinol oxidase (M00153)
* NADH:quinone oxidoreductase, prokaryotes (M00144)
* Succinate dehydrogenase, prokaryotes (M00149)
* Cytochrome bc1 complex respiratory unit (M00151)
* F-type ATPase, prokaryotes and chloroplasts (M00157)
